A KEGG organism pathway
Organism: Faecalibacterium duncaniae A2165 (Prokaryotes > Bacteria > Clostridia > Faecalibacterium)
Derived from the reference map by orthology, which does not show that the pathway is active here.

Reactions
1-Acyl-sn-glycerol 3-phosphate => Phosphatidate. Phosphatidate + CoA <=> 1-Acyl-sn-glycerol 3-phosphate + Acyl-CoA (R02241, EC 2.3.1.51). Catalysed by 1-acyl-sn-glycerol-3-phosphate acyltransferase: CG447_06195, CG447_07985.
Acyl phosphate + sn-Glycerol 3-phosphate => 1-Acyl-sn-glycerol 3-phosphate. Acyl phosphate + sn-Glycerol 3-phosphate <=> 1-Acyl-sn-glycerol 3-phosphate + Orthophosphate (R12241, EC 2.3.1.275). Catalysed by acyl phosphate:glycerol-3-phosphate acyltransferase: plsY (CG447_04970).
1,2-Diacyl-sn-glycerol => Phosphatidate. ATP + 1,2-Diacyl-sn-glycerol <=> ADP + Phosphatidate (R02240, EC 2.7.1.107). Catalysed by diacylglycerol kinase (ATP): CG447_02535.
Digalactosyl-diacylglycerol => 1,2-Diacyl-3-beta-D-galactosyl-sn-glycerol. Digalactosyl-diacylglycerol + H2O <=> 1,2-Diacyl-3-beta-D-galactosyl-sn-glycerol + D-Galactose (R04470, EC 3.2.1.22). Catalysed by alpha-galactosidase: CG447_03010, CG447_05440.
1,2-Diacyl-sn-glycerol => 1,2-Diacyl-3-alpha-D-glucosyl-sn-glycerol. UDP-glucose + 1,2-Diacyl-sn-glycerol <=> UDP + 1,2-Diacyl-3-alpha-D-glucosyl-sn-glycerol (R10850, EC 2.4.1.337). Catalysed by 1,2-diacylglycerol 3-alpha-glucosyltransferase: CG447_02050.
D-Glycerate => 2-Phospho-D-glycerate. D-Glycerate + ATP <=> 2-Phospho-D-glycerate + ADP (R08572, EC 2.7.1.165). Catalysed by glycerate 2-kinase: CG447_11780.
Acyl-[acyl-carrier protein] => Acyl phosphate. Acyl-[acyl-carrier protein] + Orthophosphate <=> Acyl phosphate + Acyl-carrier protein (R12240, EC 2.3.1.274). Catalysed by phosphate acyltransferase: CG447_05195.

The pathway described above: Glycerolipid metabolism - Faecalibacterium duncaniae A2165
KEGG pathway fpra00561
Class: Metabolism > Lipid metabolism
